Organism: Dorcoceras hygrometricum
Source: PlantRegMap
Method: promoter scan with the factor's binding motif, no further support

Genes with the motif in their promoter (995):
F511_46683, F511_13473, F511_03587, F511_19827, F511_08798, F511_37115, F511_38472, F511_23066, F511_32245, F511_35535, F511_32058, F511_06624, F511_35794, F511_08363, F511_31520, F511_36782, F511_00003, F511_28036, F511_05340, F511_23625, F511_36771, F511_03044, F511_06452, F511_12343, F511_30262,
F511_08362, F511_29418, F511_01870, F511_31521, F511_03386, F511_23516, F511_03045, F511_01374, F511_09909, F511_16659, F511_44333, F511_10764, F511_01019, F511_31021, F511_25944, F511_40106, F511_43173, F511_38515, F511_33382, F511_06747, F511_04846, F511_07259, F511_18109, F511_38204, F511_14587,
F511_23534, F511_38418, F511_04761, F511_06255, F511_31903, F511_32386, F511_12434, F511_07896, F511_26665, F511_37518, F511_09009, F511_37182, F511_41333, F511_37784, F511_12509, F511_43752, F511_24357, F511_04383, F511_33664, F511_35400, F511_43007, F511_27417, F511_28988, F511_21287, F511_27583,
F511_24028, F511_30342, F511_24270, F511_20123, F511_18995, F511_18575, F511_03680, F511_13880, F511_27221, F511_35575, F511_08573, F511_34971, F511_00839, F511_16503, F511_10227, F511_28001, F511_02533, F511_11859, F511_13602, F511_14365, F511_00296, F511_43678, F511_15789, F511_17013, F511_26137,
F511_10304, F511_01982, F511_21485, F511_17441, F511_33274, F511_10732, F511_40830, F511_36257, F511_10439, F511_04773, F511_26406, F511_26588, F511_00293, F511_20985, F511_07722, F511_13671, F511_11131, F511_43629, F511_26414, F511_47623, F511_09741, F511_33221, F511_04006, F511_18454, F511_36731,
F511_03313, F511_28766, F511_11737, F511_11023, F511_20622, F511_29812, F511_23163, F511_22383, F511_07198, F511_15282, F511_38837, F511_17111, F511_28365, F511_33756, F511_03614, F511_19046, F511_15048, F511_37487, F511_44984, F511_42107, F511_14966, F511_03766, F511_06781, F511_24171, F511_11593,
F511_35681, F511_42204, F511_19668, F511_44023, F511_41683, F511_04771, F511_22546, F511_10984, F511_06196, F511_37874, F511_37267, F511_36445, F511_07406, F511_12791, F511_18840, F511_14390, F511_21470, F511_02467, F511_11367, F511_34849, F511_06386, F511_03746, F511_16723, F511_25419, F511_31442,
F511_41146, F511_14837, F511_43713, F511_23192, F511_02210, F511_07371, F511_12305, F511_38082, F511_03116, F511_25669, F511_29445, F511_30053, F511_17538, F511_19760, F511_11840, F511_08574, F511_10846, F511_43078, F511_42395, F511_07667, F511_16928, F511_36497, F511_33855, F511_26950, F511_34606,
F511_29637, F511_42598, F511_21103, F511_09964, F511_27854, F511_05356, F511_19241, F511_07313, F511_00611, F511_46812, F511_25104, F511_00527, F511_46791, F511_34745, F511_38263, F511_38943, F511_27515, F511_05239, F511_15716, F511_09132, F511_29288, F511_20648, F511_43554, F511_37654, F511_16254,
F511_15014, F511_06954, F511_38594, F511_44637, F511_37547, F511_42675, F511_34578, F511_29804, F511_45236, F511_44888, F511_05349, F511_16624, F511_07661, F511_01770, F511_20508, F511_28245, F511_21767, F511_30470, F511_09821, F511_34052, F511_00162, F511_01451, F511_41158, F511_29664, F511_31877,
F511_22690, F511_24377, F511_15304, F511_04590, F511_32919, F511_05693, F511_36127, F511_31677, F511_25958, F511_10484, F511_36365, F511_10356, F511_09557, F511_14962, F511_28602, F511_09639, F511_03960, F511_03549, F511_19068, F511_21291, F511_26837, F511_43980, F511_39889, F511_06559, F511_09819,
F511_29778, F511_27272, F511_22121, F511_44951, F511_34829, F511_01336, F511_06928, F511_31822, F511_11756, F511_19478, F511_19561, F511_17300, F511_24752, F511_39436, F511_05341, F511_24094, F511_33781, F511_06352, F511_11878, F511_00446, F511_42305, F511_39518, F511_35871, F511_41404, F511_30107,
F511_01187, F511_39096, F511_36856, F511_03989, F511_00461, F511_12459, F511_38913, F511_04706, F511_37015, F511_40509, F511_02216, F511_46743, F511_37102, F511_22338, F511_24946, F511_10590, F511_25988, F511_25401, F511_20332, F511_05744, F511_00566, F511_09043, F511_01601, F511_04721, F511_20635,
F511_21471, F511_32824, F511_05460, F511_11364, F511_09160, F511_25807, F511_12257, F511_29478, F511_02040, F511_01801, F511_43189, F511_26735, F511_06052, F511_33501, F511_11580, F511_05978, F511_43848, F511_05254, F511_06065, F511_35294, F511_04081, F511_30758, F511_13377, F511_14336, F511_16690,
F511_21991, F511_28578, F511_22284, F511_12458, F511_19836, F511_18522, F511_13248, F511_31441, F511_35000, F511_25322, F511_12365, F511_23168, F511_22888, F511_21673, F511_10242, F511_00189, F511_09755, F511_16146, F511_06522, F511_24027, F511_27087, F511_23164, F511_34877, F511_25968, F511_14801,
F511_29536, F511_35159, F511_26764, F511_44375, F511_09822, F511_32531, F511_26133, F511_03064, F511_02885, F511_22883, F511_32458, F511_02947, F511_01731, F511_00887, F511_33873, F511_34291, F511_32115, F511_33990, F511_21966, F511_01757, F511_20212, F511_11410, F511_22987, F511_44746, F511_02280,
F511_01261, F511_08361, F511_15892, F511_20684, F511_23258, F511_45843, F511_28522, F511_01248, F511_19242, F511_08349, F511_19693, F511_00159, F511_36898, F511_34690, F511_00697, F511_22494, F511_23716, F511_09593, F511_26399, F511_26239, F511_09326, F511_28495, F511_17709, F511_38902, F511_38005,
F511_41403, F511_03588, F511_14389, F511_14556, F511_21003, F511_30994, F511_28481, F511_03341, F511_15234, F511_25368, F511_07917, F511_37829, F511_42426, F511_22095, F511_25297, F511_20894, F511_37867, F511_10575, F511_00942, F511_38622, F511_41623, F511_11778, F511_27673, F511_44085, F511_35478,
F511_09549, F511_10925, F511_16998, F511_11802, F511_28038, F511_30236, F511_33929, F511_42712, F511_11381, F511_33084, F511_21963, F511_41952, F511_22710, F511_05392, F511_42139, F511_01959, F511_02821, F511_09753, F511_14044, F511_39680, F511_40446, F511_08153, F511_06022, F511_18796, F511_22164,
F511_07557, F511_27196, F511_17446, F511_38560, F511_18211, F511_36683, F511_31265, F511_41571, F511_06039, F511_05058, F511_37122, F511_22604, F511_30383, F511_06204, F511_31527, F511_00170, F511_33585, F511_00430, F511_38829, F511_26361, F511_40138, F511_47245, F511_31233, F511_07425, F511_28999,
F511_04582, F511_22699, F511_31471, F511_17585, F511_36848, F511_16880, F511_35468, F511_29565, F511_29858, F511_07351, F511_01206, F511_20910, F511_17701, F511_18305, F511_22188, F511_29218, F511_38929, F511_26228, F511_43599, F511_24230, F511_08726, F511_37999, F511_36377, F511_22384, F511_00679,
F511_34271, F511_47219, F511_12212, F511_13622, F511_28557, F511_07918, F511_00801, F511_17665, F511_01604, F511_11178, F511_03088, F511_01113, F511_12283, F511_07147, F511_38460, F511_38801, F511_09491, F511_32467, F511_35128, F511_08851, F511_45992, F511_25342, F511_04077, F511_02817, F511_14564,
F511_18587, F511_08947, F511_12772, F511_29897, F511_02449, F511_25938, F511_09751, F511_31434, F511_34029, F511_42587, F511_22666, F511_41599, F511_18492, F511_24976, F511_27038, F511_18579, F511_43771, F511_34354, F511_12856, F511_03164, F511_10496, F511_34715, F511_07907, F511_32733, F511_28123,
F511_17144, F511_27042, F511_00908, F511_05011, F511_26733, F511_05796, F511_09191, F511_33131, F511_09355, F511_21720, F511_21096, F511_32270, F511_29035, F511_34730, F511_29992, F511_28621, F511_02185, F511_09484, F511_19003, F511_44628, F511_05007, F511_23674, F511_26520, F511_02030, F511_08246,
F511_02474, F511_36128, F511_09320, F511_01517, F511_14135, F511_29384, F511_08692, F511_34915, F511_25950, F511_26327, F511_08800, F511_00310, F511_08658, F511_35212, F511_30948, F511_41281, F511_23326, F511_38855, F511_04368, F511_06064, F511_32762, F511_15336, F511_29913, F511_20234, F511_34746,
F511_18561, F511_11619, F511_06496, F511_11496, F511_01096, F511_00196, F511_25065, F511_04813, F511_06348, F511_17768, F511_12252, F511_02481, F511_01311, F511_19701, F511_39712, F511_12508, F511_05469, F511_00637, F511_37765, F511_05401, F511_26168, F511_25896, F511_17580, F511_33468, F511_09817,
F511_29638, F511_38345, F511_00307, F511_34053, F511_02473, F511_44961, F511_09108, F511_44671, F511_23001, F511_00823, F511_20036, F511_13186, F511_09302, F511_29764, F511_21646, F511_01144, F511_00123, F511_31513, F511_26237, F511_41990, F511_12886, F511_34659, F511_35201, F511_26061, F511_10794,
F511_00610, F511_45449, F511_28458, F511_08478, F511_15722, F511_47096, F511_41210, F511_38181, F511_03843, F511_19044, F511_13781, F511_24739, F511_01977, F511_14327, F511_19970, F511_00410, F511_30403, F511_16956, F511_26630, F511_04740, F511_11020, F511_05778, F511_37560, F511_00417, F511_03035,
F511_03695, F511_07492, F511_41858, F511_14767, F511_07609, F511_22914, F511_08207, F511_01116, F511_26153, F511_33512, F511_13787, F511_10751, F511_08437, F511_27051, F511_43541, F511_13219, F511_35577, F511_38910, F511_14084, F511_34362, F511_38690, F511_46706, F511_27577, F511_12655, F511_39284,
F511_42677, F511_38700, F511_45104, F511_05576, F511_11212, F511_07899, F511_10889, F511_33262, F511_38315, F511_03790, F511_13352, F511_34556, F511_16932, F511_00538, F511_05528, F511_07336, F511_43774, F511_00614, F511_05486, F511_36725, F511_22865, F511_39137, F511_30801, F511_29539, F511_11689,
F511_05331, F511_03448, F511_05359, F511_07585, F511_18281, F511_15635, F511_42775, F511_05342, F511_42727, F511_05836, F511_15093, F511_24542, F511_04037, F511_36220, F511_38687, F511_11072, F511_11366, F511_39419, F511_09096, F511_05501, F511_18152, F511_00640, F511_06978, F511_00108, F511_25811,
F511_21117, F511_12185, F511_09714, F511_10716, F511_36816, F511_43212, F511_32967, F511_27899, F511_26762, F511_31969, F511_17823, F511_40942, F511_31938, F511_17396, F511_08764, F511_16949, F511_20121, F511_41101, F511_32225, F511_23113, F511_36878, F511_08325, F511_20941, F511_06851, F511_13751,
F511_19757, F511_38869, F511_23122, F511_21877, F511_24702, F511_18713, F511_02189, F511_04574, F511_25702, F511_06295, F511_17659, F511_02182, F511_34146, F511_01436, F511_42472, F511_07624, F511_12774, F511_09197, F511_32226, F511_34949, F511_36488, F511_20702, F511_40220, F511_44126, F511_38588,
F511_15806, F511_26661, F511_12510, F511_06879, F511_28128, F511_11774, F511_14563, F511_12058, F511_11761, F511_06007, F511_45032, F511_12453, F511_06772, F511_42584, F511_20110, F511_32462, F511_00852, F511_23284, F511_27725, F511_11444, F511_00941, F511_32068, F511_19043, F511_16383, F511_28582,
F511_31730, F511_01237, F511_29801, F511_41832, F511_08477, F511_05259, F511_32609, F511_24301, F511_40642, F511_12466, F511_29190, F511_00234, F511_42278, F511_21162, F511_41340, F511_19687, F511_13510, F511_00051, F511_37209, F511_30669, F511_30985, F511_13918, F511_10293, F511_35685, F511_41631,
F511_37959, F511_11185, F511_45736, F511_35715, F511_34180, F511_35318, F511_11479, F511_37412, F511_35246, F511_09657, F511_39633, F511_18467, F511_37971, F511_41743, F511_27207, F511_33951, F511_27520, F511_37411, F511_41713, F511_42250, F511_09033, F511_23044, F511_12108, F511_30786, F511_28435,
F511_08401, F511_01519, F511_00802, F511_04503, F511_23562, F511_17907, F511_11276, F511_10804, F511_12183, F511_44315, F511_40354, F511_28908, F511_28140, F511_32323, F511_20225, F511_38940, F511_27392, F511_23765, F511_03675, F511_23879, F511_00805, F511_05868, F511_02485, F511_21914, F511_09707,
F511_07346, F511_28883, F511_21992, F511_34023, F511_10281, F511_27208, F511_00444, F511_15359, F511_43473, F511_36744, F511_39272, F511_38849, F511_21711, F511_43457, F511_07390, F511_43948, F511_08289, F511_13366, F511_20449, F511_30505, F511_07028, F511_20807, F511_12550, F511_30643, F511_25593,
F511_12741, F511_20246, F511_21534, F511_23982, F511_16440, F511_17051, F511_09780, F511_16236, F511_01616, F511_24392, F511_03046, F511_09254, F511_45064, F511_40132, F511_05082, F511_19303, F511_37091, F511_35194, F511_41049, F511_17617, F511_41956, F511_18559, F511_23196, F511_01778, F511_24248,
F511_04698, F511_11447, F511_11102, F511_11445, F511_38068, F511_22003, F511_43217, F511_43580, F511_12184, F511_10966, F511_03031, F511_01086, F511_05169, F511_39125, F511_21200, F511_07373, F511_08135, F511_33105, F511_06888, F511_08745

Regulon: F511_41694 targets
